5-phospho-alpha-D-ribose 1-diphosphate biosynthesis in Eubacterium maltosivorans

Class: Metabolic intermediate biosynthesis. Proteins placed by automatic annotation (unreviewed entries).

Sub-pathway: 5-phospho-alpha-D-ribose 1-diphosphate from D-ribose 5-phosphate (route I)
Step 1 of 1: ribose-phosphate diphosphokinase (EC 2.7.6.1). Genes: prs (CPZ25_009230, A0A4P9C7J1)
  D-ribose 5-phosphate + ATP = 5-phospho-alpha-D-ribose 1-diphosphate + AMP + H(+) [RHEA:15609]
